A KEGG organism pathway
Organism: Manis javanica (Malayan pangolin) (Eukaryotes > Animals > Mammals > Pholidota)
Projected from a reference pathway through KEGG orthologs, so not all of it need apply to this organism.

[Interactions and regulation (reference wiring, genes placed by orthology)]
- The complex of EEA1 + RAB5A group (RAB5A, RAB5B, RAB5C, 118972640 [RAB5C]) binds PIK3C3.
- The complex of DYNC1H1 group (DYNC1H1, DYNC2H1, DYNC1I2, DYNC1I1, DYNC1LI2, DYNC1LI1) + RAB7A/RAB7B + RILP binds the complex of TUBA4B group (TUBA4B, TUBA4A, TUBA8, TUBAL3, 108383375 [TUBA], 108383873 [TUBA], 108389250 [TUBA], 108393012 [TUBA], 108393018 [TUBA], 140846613 [TUBA], 140848090 [TUBA]) + TUBB2A group (TUBB2A, TUBB4B, TUBB6, TUBB3, TUBB1, TUBB4A, TUBB, 118973962 [TUBB], 140846692 [TUBB], 140846824 [TUBB]).
- TUBA4B group binds TUBB2A group.

[Genes]
- PIK3C3 (108396919): phosphatidylinositol 3-kinase catalytic subunit type 3 isoform X1 [K00914; EC 2.7.1.137]
- PIKFYVE (108398904): 1-phosphatidylinositol 3-phosphate 5-kinase [K00921; EC 2.7.1.150]
- PIK3CD (108390365): phosphatidylinositol 4,5-bisphosphate 3-kinase catalytic subunit delta isoform isoform X1 [K00922; EC 2.7.1.153]
- PIK3CB (108400388): phosphatidylinositol 4,5-bisphosphate 3-kinase catalytic subunit beta isoform isoform X3 [K00922; EC 2.7.1.153]
- PIK3CA (108406544): phosphatidylinositol 4,5-bisphosphate 3-kinase catalytic subunit alpha isoform [K00922; EC 2.7.1.153]
- ALPI (108383722): intestinal-type alkaline phosphatase [K01077; EC 3.1.3.1]
- ALPL (108391526): alkaline phosphatase, tissue-nonspecific isozyme isoform X1 [K01077; EC 3.1.3.1]
- 108392610: cathepsin G-like [K01319; EC 3.4.21.20]
- 108395534: neutrophil elastase-like [K01327; EC 3.4.21.37]
- CTSB (108402364): cathepsin B [K01363; EC 3.4.22.1]
- 108388261: LOW QUALITY PROTEIN: cathepsin L1-like [K01365; EC 3.4.22.15]
- 108398556: cathepsin L1 isoform X1 [K01365; EC 3.4.22.15]
- 108404831: cathepsin L1-like [K01365; EC 3.4.22.15]
- 108404832: cathepsin L1-like isoform X2 [K01365; EC 3.4.22.15]
- CTSV (118967047): cathepsin L2 isoform X1 [K01365; EC 3.4.22.15]
- CTSS (108404026): cathepsin S isoform X2 [K01368; EC 3.4.22.27]
- CTSK (108408263): cathepsin K [K01371; EC 3.4.22.38]
- CTSD (108387124): cathepsin D [K01379; EC 3.4.23.5]
- MMP8 (108400679): neutrophil collagenase isoform X1 [K01402; EC 3.4.24.34]
- MMP9 (108392902): matrix metalloproteinase-9 [K01403; EC 3.4.24.35]
- DNM1 (108384685): dynamin-1 isoform X1 [K01528; EC 3.6.5.5]
- DNM3 (108386920): dynamin-3 [K01528; EC 3.6.5.5]
- ATP6V1H (108400139): V-type proton ATPase subunit H isoform X1 [K02144]
- ATP6V1A (108396238): V-type proton ATPase catalytic subunit A [K02145; EC 7.1.2.2]
- ATP6V0D1 (108390361): V-type proton ATPase subunit d 1 [K02146]
- ATP6V0D2 (108403942): V-type proton ATPase subunit d 2 isoform X1 [K02146]
- ATP6V1B2 (108384241): V-type proton ATPase subunit B, brain isoform [K02147]
- ATP6V1B1 (108397452): V-type proton ATPase subunit B, kidney isoform [K02147]
- ATP6V1C1 (108399473): V-type proton ATPase subunit C 1 [K02148]
- ATP6V1C2 (108408008): V-type proton ATPase subunit C 2 isoform X1 [K02148]
- ATP6V1D (108401156): V-type proton ATPase subunit D [K02149]
- ATP6V1E1 (108400236): V-type proton ATPase subunit E 1 [K02150]
- ATP6V1E2 (108406402): V-type proton ATPase subunit E 2 [K02150]
- ATP6V1F (108392168): V-type proton ATPase subunit F [K02151]
- ATP6V1G1 (108393298): V-type proton ATPase subunit G 1 [K02152]
- ATP6V1G2 (108397882): V-type proton ATPase subunit G 2 [K02152]
- ATP6V0E2 (108397575): V-type proton ATPase subunit e 2 [K02153]
- ATP6V0E1 (108398729): V-type proton ATPase subunit e 1 [K02153]
- ATP6V0A1 (108386060): V-type proton ATPase 116 kDa subunit a 1 isoform X1 [K02154]
- ATP6V0A2 (108395291): V-type proton ATPase 116 kDa subunit a 2 isoform X1 [K02154]
- TCIRG1 (108405827): V-type proton ATPase 116 kDa subunit a 3 isoform X1 [K02154]
- ATP6V0A4 (108410098): V-type proton ATPase 116 kDa subunit a 4 isoform X1 [K02154]
- ATP6V0C (108399814): V-type proton ATPase 16 kDa proteolipid subunit c isoform X2 [K02155]
- PIK3R2 (108383561): phosphatidylinositol 3-kinase regulatory subunit beta [K02649]
- PIK3R1 (108390475): phosphatidylinositol 3-kinase regulatory subunit alpha isoform X2 [K02649]
- PIK3R3 (108395975): phosphatidylinositol 3-kinase regulatory subunit gamma isoform X2 [K02649]
- ATP6V0B (108404450): V-type proton ATPase 21 kDa proteolipid subunit c'' [K03661]
- ATP6AP1 (108400816): V-type proton ATPase subunit S1 [K03662]
- C3 (108401780): complement C3 [K03990]
- MBL2 (108385846): mannose-binding protein C [K03991]
- 108402121: mannose-binding protein A-like [K03991]
- CD14 (108392124): monocyte differentiation antigen CD14 [K04391]
- RAC1 (108407595): ras-related C3 botulinum toxin substrate 1 isoform X1 [K04392]
- DCTN1 (108402273): dynactin subunit 1 isoform X2 [K04648]
- THBS4 (108390191): thrombospondin-4 isoform X1 [K04659]
- COMP (108406027): cartilage oligomeric matrix protein [K04659]
- THBS2 (108406777): thrombospondin-2 isoform X1 [K04659]
- THBS3 (108407292): thrombospondin-3 isoform X1 [K04659]
- CFTR (108387496): cystic fibrosis transmembrane conductance regulator isoform X1 [K05031; EC 5.6.1.6]
- TLR1 (140843004): toll-like receptor 1 [K05398]
- 108388306: LOW QUALITY PROTEIN: antigen peptide transporter 1 [K05653; EC 7.4.2.14]
- TAP1 (108405341): antigen peptide transporter 1 [K05653; EC 7.4.2.14]
- TAP2 (108388307): antigen peptide transporter 2 [K05654; EC 7.4.2.14]
- 108408874: antigen peptide transporter 2-like [K05654; EC 7.4.2.14]
- ACTB (108399416): actin, cytoplasmic 1 [K05692]
- ACTG1 (108409874): actin, cytoplasmic 2 [K05692]
- ITGB1 (108397161): integrin beta-1 isoform X1 [K05719]
- 118970953: integrin beta-1-like [K05719]
- SYK (108384766): tyrosine-protein kinase SYK isoform X1 [K05855; EC 2.7.10.2]
- CD36 (108407748): platelet glycoprotein 4 isoform X1 [K06259]
- ITGAM (108400695): integrin alpha-M [K06461]
- 108387426: low affinity immunoglobulin gamma Fc region receptor III-B-like isoform X2 [K06463]
- ITGB2 (108388833): integrin beta-2 [K06464]
- ITGA2 (108386296): integrin alpha-2 isoform X1 [K06481]
- ITGA5 (108408507): integrin alpha-5 isoform X1 [K06484]
- ITGAV (108396573): integrin alpha-V isoform X1 [K06487]
- ITGB3 (108401068): integrin beta-3 isoform X1 [K06493]
- CD63 (108395927): CD63 antigen isoform X1 [K06497]
- LAMP2 (108404396): lysosome-associated membrane glycoprotein 2 isoform X1 [K06528]
- LAMP1 (118973631): lysosomal-associated membrane protein 1/2 [K06528]
- MSR1 (108400868): macrophage scavenger receptor types I and II isoform X1 [K06558]
- MRC2 (108387844): C-type mannose receptor 2 [K06560]
- PLA2R1 (108390685): secretory phospholipase A2 receptor [K06560]
- MRC1 (108393588): macrophage mannose receptor 1 [K06560]
- CD209 (108402760): CD209 antigen isoform X1 [K06563]
- ITGB5 (108410150): integrin beta-5 isoform X1 [K06588]
- 108388563: class I histocompatibility antigen, Gogo-B*0201 alpha chain-like isoform X1 [K06751]
- 108390694: H-2 class I histocompatibility antigen, Q10 alpha chain-like isoform X1 [K06751]
- 108391347: MHC class I antigen [K06751]
- 108391351: patr class I histocompatibility antigen, A-126 alpha chain-like isoform X2 [K06751]
- 108399725: HLA class I histocompatibility antigen, alpha chain G-like [K06751]
- 108384187: boLa class II histocompatibility antigen, DQB*0101 beta chain-like [K06752]
- 108384189: HLA class II histocompatibility antigen, DQ alpha 2 chain-like [K06752]
- 108384190: LOW QUALITY PROTEIN: HLA class II histocompatibility antigen, DO beta chain [K06752]
- 108396370: HLA class II histocompatibility antigen, DO alpha chain [K06752]
- 108396399: HLA class II histocompatibility antigen, DM alpha chain isoform X1 [K06752]
- 108396410: HLA class II histocompatibility antigen, DM beta chain isoform X1 [K06752]
- 108401011: HLA class II histocompatibility antigen, DO beta chain-like isoform X1 [K06752]
- 108410362: DLA class II histocompatibility antigen, DR-1 beta chain-like [K06752]
- 108410363: HLA class II histocompatibility antigen, DR alpha chain [K06752]
- SEC61G (108400583): protein transport protein Sec61 subunit gamma [K07342]
- 108383375: tubulin alpha-1B chain [K07374]
- 108383873: LOW QUALITY PROTEIN: tubulin alpha chain-like 3 [K07374]
- 108389250: tubulin alpha-3 chain [K07374]
- TUBA4B (108392479): LOW QUALITY PROTEIN: putative tubulin-like protein alpha-4B [K07374]
- 108393012: tubulin alpha-1C chain [K07374]
- 108393018: tubulin alpha-1A chain isoform X1 [K07374]
- TUBA4A (108395345): tubulin alpha-4A chain isoform X1 [K07374]
- TUBA8 (108396850): tubulin alpha-8 chain isoform X2 [K07374]
- TUBAL3 (140845628): LOW QUALITY PROTEIN: tubulin alpha chain-like 3 [K07374]
- 140846613: tubulin alpha [K07374]
- 140848090: tubulin alpha [K07374]
- TUBB2A (108386956): tubulin beta-2A chain [K07375]
- TUBB4B (108389038): tubulin beta-4B chain [K07375]
- TUBB6 (108394512): tubulin beta-6 chain [K07375]
- TUBB3 (108398332): tubulin beta-3 chain [K07375]
- TUBB1 (108406181): tubulin beta-1 chain [K07375]
- TUBB4A (108406203): tubulin beta-4A chain [K07375]
- TUBB (108409077): tubulin beta chain [K07375]
- 118973962: tubulin beta chain [K07375]
- 140846692: tubulin beta [K07375]
- 140846824: tubulin beta [K07375]
- RAC2 (108392664): ras-related C3 botulinum toxin substrate 2 isoform X1 [K07860]
- RAB27A (108401119): ras-related protein Rab-27A [K07885]
- RAB27B (108395140): ras-related protein Rab-27B [K07886]
- RAB5A (108409860): ras-related protein Rab-5A [K07887]
- RAB5B (108389601): ras-related protein Rab-5B [K07888]
- RAB5C (108388342): ras-related protein Rab-5C [K07889]
- 118972640: ras-related protein Rab-5C [K07889]
- RAB7A (108404246): ras-related protein Rab-7a [K07897; EC 3.6.5.2]
- RAB7B (108390198): ras-related protein Rab-7b isoform X4 [K07898]
- CYBA (108385610): cytochrome b-245 light chain isoform X1 [K08009]
- NCF2 (108394253): neutrophil cytosol factor 2 [K08010]
- NCF1 (108390671): neutrophil cytosol factor 1 isoform X1 [K08011]
- NCF4 (108392654): neutrophil cytosol factor 4 [K08012]
- CANX (108401192): calnexin [K08054]
- CALR (108399673): calreticulin [K08057]
- PIK3R4 (108406674): phosphoinositide 3-kinase regulatory subunit 4 isoform X1 [K08333; EC 2.7.11.1]
- BECN1 (108386073): beclin-1 [K08334]
- BECN2 (108395028): LOW QUALITY PROTEIN: beclin-2-like [K08334]
- ATG12 (108404186): ubiquitin-like protein ATG12 isoform X1 [K08336]
- ATG7 (108397938): ubiquitin-like modifier-activating enzyme ATG7 isoform X1 [K08337]
- ATG5 (108409843): autophagy protein 5 isoform X1 [K08339]
- GABARAPL2 (108387439): gamma-aminobutyric acid receptor-associated protein-like 2 [K08341]
- GABARAPL1 (108388079): gamma-aminobutyric acid receptor-associated protein-like 1 isoform X2 [K08341]
- GABARAP (108401223): gamma-aminobutyric acid receptor-associated protein [K08341]
- 118966906: gamma-aminobutyric acid receptor-associated protein-like 1 [K08341]
- 118973997: gamma-aminobutyric acid receptor-associated protein [K08341]
- ATG4D (108383554): cysteine protease ATG4D [K08342; EC 3.4.22.-]
- ATG4C (108384587): cysteine protease ATG4C isoform X1 [K08342; EC 3.4.22.-]
- ATG4A (108395177): cysteine protease ATG4A isoform X1 [K08342; EC 3.4.22.-]
- ATG4B (108399790): cysteine protease ATG4B isoform X3 [K08342; EC 3.4.22.-]
- ATG3 (108392916): ubiquitin-like-conjugating enzyme ATG3 [K08343]
- STX7 (108398573): syntaxin-7 isoform X1 [K08488]
- STX18 (108384059): syntaxin-18 isoform X1 [K08492]
- SNAP23 (108400163): synaptosomal-associated protein 23 [K08508]
- VAMP7 (108388346): LOW QUALITY PROTEIN: vesicle-associated membrane protein 7 [K08515]
- 118972938: vesicle-associated membrane protein 714-like isoform X1 [K08515]
- SEC22B (108390793): vesicle-trafficking protein SEC22b [K08517]
- SEC61B (108394150): protein transport protein Sec61 subunit beta [K09481]
- COLEC12 (108403939): collectin-12 [K10062]
- SFTPA1 (108402124): LOW QUALITY PROTEIN: pulmonary surfactant-associated protein A [K10067]
- SFTPD (108402120): pulmonary surfactant-associated protein D [K10068]
- CLEC7A (108388080): C-type lectin domain family 7 member A isoform X1 [K10074]
- M6PR (108396117): cation-dependent mannose-6-phosphate receptor [K10089]
- 108402996: ficolin [K10104]
- FCN3 (108406450): ficolin [K10104]
- TLR2 (108390634): toll-like receptor 2 [K10159]
- TLR4 (108400680): toll-like receptor 4 isoform X1 [K10160]
- TLR6 (108394716): toll-like receptor 6 [K10169]
- DYNC1H1 (108392006): cytoplasmic dynein 1 heavy chain 1 [K10413]
- DYNC2H1 (108402324): cytoplasmic dynein 2 heavy chain 1 [K10414]
- DYNC1I2 (108394418): cytoplasmic dynein 1 intermediate chain 2 isoform X1 [K10415]
- DYNC1I1 (108405270): cytoplasmic dynein 1 intermediate chain 1 isoform X3 [K10415]
- DYNC1LI2 (108390330): cytoplasmic dynein 1 light intermediate chain 2 [K10416]
- DYNC1LI1 (108395641): cytoplasmic dynein 1 light intermediate chain 1 [K10416]
- DYNC2LI1 (108384109): cytoplasmic dynein 2 light intermediate chain 1 isoform X1 [K10417]
- DYNLL1 (108397705): dynein light chain LC8-type [K10418]
- DYNLL2 (108402678): dynein light chain LC8-type [K10418]
- 108402941: dynein light chain LC8-type [K10418]
- DYNLRB1 (108391262): dynein light chain roadblock-type 1 [K10419]
- DYNLRB2 (108392225): dynein light chain roadblock-type 2 isoform X1 [K10419]
- DYNLT1 (108392604): dynein light chain Tctex-type 1/3 [K10420]
- DYNLT3 (108404286): dynein light chain Tctex-type 1/3 [K10420]
- DCTN2 (108409976): dynactin subunit 2 isoform X2 [K10424]
- DCTN3 (108395533): dynactin subunit 3 [K10425]
- DCTN4 (108407860): dynactin subunit 4 isoform X1 [K10426]
- DCTN5 (108383430): dynactin subunit 5 [K10427]
- DCTN6 (108394243): dynactin 6 [K10428]
- 108401188: dynactin subunit 6 [K10428]
- MAP1LC3A (108391259): microtubule-associated protein 1 light chain 3 alpha [K10435]
- MAP1LC3C (108395024): microtubule-associated protein 1 light chain 3 gamma [K10435]
- MAP1LC3B (108400195): microtubule-associated protein 1 light chain 3 beta [K10435]
- MPO (108397175): myeloperoxidase [K10789; EC 1.11.2.2]
- SEC61A1 (108394206): protein transport protein SEC61 subunit alpha [K10956]
- SEC61A2 (108395810): protein transport protein Sec61 subunit alpha isoform X1 [K10956]
- ANPEP (108391657): aminopeptidase N [K11140; EC 3.4.11.2]
- HGS (108409867): hepatocyte growth factor-regulated tyrosine kinase substrate isoform X1 [K12182]
- EEA1 (108403757): early endosome antigen 1 [K12478]
- NOS1 (108397443): nitric oxide synthase 1 isoform X1 [K13240; EC 1.14.13.39]
- STX4 (108385496): syntaxin-4 isoform X1 [K13502]
- VAMP2 (108409699): vesicle-associated membrane protein 2 isoform X2 [K13504]
- VAMP3 (108395467): vesicle-associated membrane protein 3 [K13505]
- STX12 (108389814): syntaxin-12 [K13813]
- CORO1A (108407628): coronin-1A [K13882]
- RILP (108394541): rab-interacting lysosomal protein isoform X1 [K13883]
- MARCO (108385653): macrophage receptor MARCO isoform X1 [K13884]
- SCARB1 (108391487): scavenger receptor class B member 1 isoform X1 [K13885]
- 108383336: lysozyme C, milk isozyme-like [K13915; EC 3.2.1.17]
- LYZ (108387850): lysozyme C [K13915; EC 3.2.1.17]
- ALB (108400117): albumin [K16141]
- ACTR1B (108401075): beta-centractin isoform X1 [K16575]
- ACTR1A (108407713): alpha-centractin isoform X1 [K16575]
- ACTR10 (108407932): actin-related protein 10 isoform X3 [K16576]
- THBS1 (108400147): thrombospondin-1 isoform X1 [K16857]
- LTF (108386192): lactotransferrin [K17283; EC 3.4.21.-]
- ATG16L1 (108404351): autophagy-related protein 16-1 isoform X8 [K17890]
- RUBCN (108394585): run domain Beclin-1-interacting and cysteine-rich domain-containing protein isoform X1 [K19330]
- RABGEF1 (108392740): rab5 GDP/GTP exchange factor isoform X1 [K20131]
- OSBPL1A (108388340): oxysterol-binding protein-related protein 1 [K20174]
- OSBPL2 (108399157): oxysterol-binding protein-related protein 2 [K20174]
- VPS11 (108390909): vacuolar protein sorting-associated protein 11 homolog [K20179]
- VPS16 (108406473): vacuolar protein sorting-associated protein 16 homolog isoform X1 [K20180]
- VPS18 (108392501): vacuolar protein sorting-associated protein 18 homolog isoform X1 [K20181]
- VPS33A (108390385): vacuolar protein sorting-associated protein 33A [K20182]
- VPS39 (108402501): vam6/Vps39-like protein isoform X1 [K20183]
- VPS41 (108397772): vacuolar protein sorting-associated protein 41 homolog isoform X1 [K20184]
- MON1A (108402882): vacuolar fusion protein MON1 homolog A [K20195]
- MON1B (108405548): vacuolar fusion protein MON1 homolog B isoform X1 [K20195]
- ATG16L2 (108390526): protein Atg16l2 isoform X1 [K20868]
- LCN2 (108384684): lipocalin 2 [K21129]
- UVRAG (108405133): UV radiation resistance-associated gene protein isoform X1 [K21249]
- CYBB (108404285): cytochrome b-245 heavy chain isoform X1 [K21421; EC 1.-.-.-]
- HVCN1 (108400552): voltage-gated hydrogen channel 1 [K22644]
- DNM2 (108398205): dynamin-2 isoform X1 [K23484; EC 3.6.5.5]
- BPI (108392488): bactericidal permeability-increasing protein [K25374]
- TIMD4 (108404685): T-cell immunoglobulin and mucin domain-containing protein 4 [K26936]
- 108386731: LOW QUALITY PROTEIN: vacuolar fusion protein CCZ1 homolog [K27045]
- CCZ1 (108404679): vacuolar fusion protein CCZ1 homolog isoform X4 [K27045]
- GAPVD1 (108397029): GTPase-activating protein and VPS9 domain-containing protein 1 [K27566]

This pathway is Phagosome - Manis javanica (Malayan pangolin).
KEGG pathway mjv04145
Class: Cellular Processes > Transport and catabolism
